EMBL GEMs Vulcanibacillus modesticaldus BR: Pyruvate metabolism
Organism: Vulcanibacillus modesticaldus BR
6 reactions and 4 genes.
The model file names no subsystems; reactions are grouped by the subsystem or pathway that their identifiers have in BiGG, VMH, KEGG or MetaCyc, so a group may be only a fragment of its pathway.

reaction | equation | compartment | EC | gene rule | PMID
Acetate kinase | Acetate + ATP ⇌ Acetyl phosphate + ADP | cytosol | 2.7.2.15 | WP_069657035.1 | -
Phosphotransacetylase | Acetyl-CoA + Phosphate ⇌ Acetyl phosphate + CoA | cytosol | 2.3.1.8 | - | -
Alcohol dehydrogenase (ethanol) | Ethanol + NAD+ ⇌ Acetaldehyde + H+ + NADH | cytosol | 1.1.1.71 | WP_084024361.1 | -
Lactate racemase | L-Lactate ⇌ D-Lactate | cytosol | 5.1.2.1 | - | -
D-Lactaldehyde NAD+ oxidoreductase (glutathione-formylating) | Reduced glutathione + D-Lactaldehyde + NAD+ ⇌ H+ + (R)-S-Lactoylglutathione + NADH | cytosol | - | - | -
Pyruvate formate lyase | CoA + Pyruvate → Acetyl-CoA + Formate | cytosol | 2.3.1.54 | WP_069657042.1 or (WP_069657042.1 and WP_069657043.1) | -